IMP biosynthesis via salvage pathway in Absidia glauca

Class: Purine metabolism. Proteins placed by automatic annotation (unreviewed entries).

Other members. Genes: ABSGL_14993.1 scaffold 15162 (A0A163K8K2)
